Glycine biosynthesis in Nocardioides caeni

Class: Amino-acid biosynthesis. Proteins placed by automatic annotation (unreviewed entries).

Sub-pathway: glycine from L-serine
Step 1 of 1: glycine hydroxymethyltransferase (EC 2.1.2.1). Genes: glyA (E9934_10660, A0A4V6T5X5)
  (6R)-5,10-methylene-5,6,7,8-tetrahydrofolate + glycine + H2O = (6S)-5,6,7,8-tetrahydrofolate + L-serine [RHEA:15481]
